Non-phosphorylated Entner-Doudoroff pathway in Serinicoccus hydrothermalis JLT9

Genome GCF_001685415.1 (Actinomycetota); 9 of 11 orthologous groups present.

- Gdh, Glucose 1-dehydrogenase (COG1063; EC 1.1.1.47): SGUI_RS02530 (WP_066635816.1, 335 aa), SGUI_RS03285 (WP_066636220.1, 356 aa), SGUI_RS03535 (WP_066636362.1, 393 aa), SGUI_RS05920 (WP_066637481.1, 350 aa), SGUI_RS10540 (WP_066639782.1, 404 aa), SGUI_RS10930 (WP_202816578.1, 339 aa)
- Gld, Glucose 1-dehydrogenase (COG2303; EC 1.1.5.9): SGUI_RS02955 (WP_066636047.1, 525 aa), SGUI_RS03930 (WP_066636572.1, 584 aa), SGUI_RS08025 (WP_066638538.1, 513 aa)
- GntK, Gluconate kinase (COG3265; EC 2.7.1.12): SGUI_RS12930 (WP_237141356.1, 174 aa)
- GntF, Gluconate kinase (COG1070; EC 2.7.1.12): SGUI_RS00130 (WP_066634711.1, 476 aa), SGUI_RS11855 (WP_066640498.1, 483 aa), SGUI_RS14150 (WP_066641370.1, 499 aa)
- Gad, Gluconate dehydratase (COG4948; EC 4.2.1.39): SGUI_RS03730 (WP_066636486.1, 388 aa), SGUI_RS07165 (WP_066642981.1, 335 aa)
- CutA, Glyceraldehyde dehydrogenase large chain (COG1529; EC 1.2.99.8): SGUI_RS01615 (WP_066635423.1, 839 aa), SGUI_RS03855 (WP_066636539.1, 793 aa), SGUI_RS10365 (WP_066639699.1, 712 aa)
- CutB, Glyceraldehyde dehydrogenase medium chain (COG1319; EC 1.2.99.8): SGUI_RS01620 (WP_066635426.1, 284 aa), SGUI_RS10360 (WP_066639696.1, 332 aa)
- CutC, Glyceraldehyde dehydrogenase small chain (COG2080; EC 1.2.99.8): SGUI_RS01610 (WP_066642586.1, 160 aa), SGUI_RS10355 (WP_066643217.1, 193 aa)
- GarK, Glycerate 2-kinase (COG1929; EC 2.7.1.165): SGUI_RS04260 (WP_066636703.1, 366 aa), SGUI_RS12580 (WP_066640829.1, 349 aa)
Not found in this genome: Gnl (COG3386), GckA (COG2379)
